Amino acid metabolism > biosynthesis > shikimate family > phenylalanine and tyrosine
Eucalyptus grandis, MapMan bin assignment (PLAZA 5.0)

Identifier: 4.1.5.2
Parent bin: Amino acid metabolism > biosynthesis > shikimate family
Child terms with annotated genes: Amino acid metabolism > biosynthesis > shikimate family > phenylalanine and tyrosine > chorismate mutase (2); Amino acid metabolism > biosynthesis > shikimate family > phenylalanine and tyrosine > prephenate aminotransferase (PPA-AT) (3); Amino acid metabolism > biosynthesis > shikimate family > phenylalanine and tyrosine > arogenate dehydrogenase (ADH) (2); Amino acid metabolism > biosynthesis > shikimate family > phenylalanine and tyrosine > arogenate dehydratase (ADT) (4)

Amino acid metabolism > biosynthesis > shikimate family > phenylalanine and tyrosine > chorismate mutase (2):
LOC104419402, LOC104421035

Amino acid metabolism > biosynthesis > shikimate family > phenylalanine and tyrosine > prephenate aminotransferase (PPA-AT) (3):
LOC104418246, LOC104418243, LOC104420254

Amino acid metabolism > biosynthesis > shikimate family > phenylalanine and tyrosine > arogenate dehydrogenase (ADH) (2):
LOC104421031 LOC108955710

Amino acid metabolism > biosynthesis > shikimate family > phenylalanine and tyrosine > arogenate dehydratase (ADT) (4):
- LOC104421260 (arogenate dehydratase/prephenate dehydratase 6, chloroplastic)
- LOC104445701 (arogenate dehydratase/prephenate dehydratase 1, chloroplastic)
- LOC104435317 (arogenate dehydratase/prephenate dehydratase 1, chloroplastic)
- LOC104421693 (arogenate dehydratase/prephenate dehydratase 2, chloroplastic)
